EMBL GEMs Thermoactinospora rubra YIM 77501: Vitamins and Cofactor Biosynthesis
Organism: Thermoactinospora rubra YIM 77501
7 reactions and 7 genes.
The model file names no subsystems; reactions are grouped by the subsystem or pathway that their identifiers have in BiGG, VMH, KEGG or MetaCyc, so a group may be only a fragment of its pathway.

1. Acyl Carrier Protein Synthase, EC 3.6.1.-
   CoA + H2O → 2 H+ + Pantetheine 4'-phosphate + Adenosine 3',5'-bisphosphate  (cytosol)
   Genes: WP_084955876.1

2. Hydroxymethylpyrimidine kinase (CTP)
   4-Amino-5-hydroxymethyl-2-methylpyrimidine + CTP → 4-Amino-2-methyl-5-phosphomethylpyrimidine + CDP + H+  (cytosol)
   Genes: WP_084960093.1

3. Hydroxymethylpyrimidine kinase (UTP)
   4-Amino-5-hydroxymethyl-2-methylpyrimidine + UTP → 4-Amino-2-methyl-5-phosphomethylpyrimidine + H+ + UDP  (cytosol)
   Genes: WP_084960093.1

4. Hydroxymethylpyrimidine kinase (GTP)
   4-Amino-5-hydroxymethyl-2-methylpyrimidine + GTP → 4-Amino-2-methyl-5-phosphomethylpyrimidine + GDP + H+  (cytosol)
   Genes: WP_084960093.1

5. 2C-methyl-D-erythritol 2,4 cyclodiphosphate dehydratase
   2-C-methyl-D-erythritol 2,4-cyclodiphosphate + H+ + Ferredoxin (reduced form 4:2) → 1-hydroxy-2-methyl-2-(E)-butenyl 4-diphosphate + H2O + Ferredoxin (oxidized form 4:2)  (cytosol)
   Genes: WP_084959037.1

6. 5,10-methylenetetrahydrofolate reductase (FADH2), EC 1.7.99.5
   FADH2 + H+ + 5,10-Methylenetetrahydrofolate → 5-Methyltetrahydrofolate + FAD  (cytosol)
   Genes: WP_084965155.1

7. Phosphopantothenate-cysteine ligase, EC 6.3.2.5
   D-4'-Phosphopantothenate + CTP + L-Cysteine → N-((R)-4-Phosphopantothenoyl)-L-cysteine + CDP + H+ + Phosphate  (cytosol)
   Genes: WP_084956727.1 or WP_084964875.1 or WP_084965993.1